Organism: Fusarium duplospermum. Proteins placed by automatic annotation (unreviewed entries).

Other members. Genes: CEP54_001665 (A0A428QZF7)

Pathway: IMP biosynthesis via salvage pathway (purine metabolism) in Fusarium duplospermum.
